Potri.018G066300 targets
Populus trichocarpa, PlantRegMap

Method: promoter motif matches that lie in conserved elements or pass the FunTFBS conservation filter

Targets with a functional binding site (FunTFBS) (33):
Potri.005G023500, Potri.006G260800, Potri.014G030100, Potri.009G158700, Potri.010G216900, Potri.007G025900, Potri.008G211300, Potri.012G054900, Potri.008G043100, Potri.012G133800, Potri.009G064000, Potri.015G106500, Potri.009G064100, Potri.013G152700, Potri.010G133600, Potri.008G072600, Potri.001G370300, Potri.017G017600, Potri.004G196500, Potri.010G051700, Potri.002G044200, Potri.018G049100, Potri.006G222100, Potri.013G013600, Potri.T161500,
Potri.001G183200, Potri.017G093300, Potri.006G192900, Potri.009G079900, Potri.004G046400, Potri.017G053500, Potri.007G116600, Potri.005G165000

Targets with a motif in a conserved element (141):
Potri.001G004700, Potri.001G069100, Potri.001G099800, Potri.001G118100, Potri.001G126300, Potri.001G164000, Potri.001G173300, Potri.001G174900, Potri.001G191900, Potri.001G285600, Potri.001G357900, Potri.001G369600, Potri.002G095800, Potri.002G158600, Potri.002G229200, Potri.002G240600, Potri.002G242600, Potri.002G249000, Potri.002G258600, Potri.003G061300, Potri.003G066200, Potri.003G071200, Potri.003G081600, Potri.003G161200, Potri.003G220100,
Potri.003G220200, Potri.003G221100, Potri.004G044500, Potri.004G112600, Potri.004G112900, Potri.004G116700, Potri.004G117900, Potri.004G170800, Potri.004G193500, Potri.004G218600, Potri.005G014100, Potri.005G017100, Potri.005G022500, Potri.005G045200, Potri.005G083000, Potri.005G155300, Potri.005G155700, Potri.005G165400, Potri.005G172100, Potri.005G218600, Potri.006G009700, Potri.006G048600, Potri.006G052400, Potri.006G065600, Potri.006G077200,
Potri.006G102200, Potri.006G102600, Potri.006G103300, Potri.006G114400, Potri.006G166000, Potri.006G197100, Potri.006G224700, Potri.006G231800, Potri.006G259300, Potri.006G264700, Potri.006G264800, Potri.007G027500, Potri.007G035600, Potri.007G081900, Potri.007G107700, Potri.007G119000, Potri.008G046400, Potri.008G050500, Potri.008G057800, Potri.008G071700, Potri.008G121200, Potri.008G129500, Potri.008G141600, Potri.008G169900, Potri.008G171800,
Potri.008G183500, Potri.008G190600, Potri.008G213900, Potri.009G023100, Potri.009G079200, Potri.009G079300, Potri.009G105600, Potri.009G130600, Potri.009G145500, Potri.009G157400, Potri.010G001300, Potri.010G016100, Potri.010G019900, Potri.010G021500, Potri.010G091000, Potri.010G134900, Potri.010G185700, Potri.011G061000, Potri.011G143100, Potri.011G164000, Potri.012G058800, Potri.012G090700, Potri.012G125300, Potri.012G134000, Potri.013G004300,
Potri.013G008400, Potri.013G059300, Potri.013G068100, Potri.013G116800, Potri.013G128600, Potri.013G152500, Potri.014G047200, Potri.014G117800, Potri.014G127300, Potri.014G155900, Potri.015G069800, Potri.015G076900, Potri.015G106800, Potri.015G112900, Potri.015G135400, Potri.016G077000, Potri.016G077200, Potri.016G120800, Potri.016G123600, Potri.017G059000, Potri.017G092400, Potri.017G102200, Potri.017G104600, Potri.017G153300, Potri.017G153500,
Potri.018G033900, Potri.018G034900, Potri.018G102800, Potri.018G145200, Potri.018G147200, Potri.019G019200, Potri.019G034900, Potri.019G056200, Potri.019G057000, Potri.019G081100, Potri.019G121400, Potri.019G122200, Potri.019G123300, Potri.019G123900, Potri.T034400, Potri.T104800
